XMP biosynthesis via de novo pathway in Sulfitobacter sediminilitoris

Class: Purine metabolism. Proteins placed by automatic annotation (unreviewed entries).

Sub-pathway: XMP from IMP
Step 1 of 1: IMP dehydrogenase (EC 1.1.1.205). Genes: guaB (GV827_14220, A0A6P0CCD6)
  IMP + NAD(+) + H2O = XMP + NADH + H(+) [RHEA:11708]
